# Nagk
Organism: Mus musculus (translated from human by orthology)
Identifier: Q9QZ08
Protein name: N-acetyl-D-glucosamine kinase

Regulation collected from pathway and interaction resources:
1. Myc (Myc proto-oncogene protein) inhibits Nagk [SPIKE; PMID 17093053]
2. Stk16 (Serine/threonine-protein kinase 16) acts on Nagk [HPRD, Lit-BM-17, PhosphoPoint; PMID 11741987]
3. Signalling regulators without a cited paper, each acts on Nagk: Aurkb, Cdk1 [HPRD, PhosphoSite, iPTMnet, phosphoELM]
4. Phosphorylation at Ser76 by Cdk1 [PhosphoSite]; Aurkb [PhosphoSite]
5. Binding partners, no direction known: Ccdc158 [HPRD, SPIKE; PMID 16189514]; Cdkn2c [HINT, IntAct; PMID 25910212, 25416956, 31515488]; Dach1 [HPRD, HuRI, SPIKE; PMID 16189514]; Lmo1 [HuRI, IntAct; PMID 27107012, 32296183]; Lnx1 [HPRD, HuRI, InnateDB, IntAct, SPIKE; PMID 16189514, 29892012, 16713569]; Nagk [HINT, HPRD; PMID 17010375, 16189514]; Ntaq1 [HuRI, IntAct; PMID 27107012, 32296183]; Smad2 [HPRD, SPIKE; PMID 15231748]; Smad9 [HPRD, SPIKE; PMID 15231748, 16189514]